# Novobiocin biosynthesis - Pseudoalteromonas aliena
KEGG pathway paln00401
Organism: Pseudoalteromonas aliena (Prokaryotes > Bacteria > other Gammaproteobacteria > Pseudoalteromonas)
The steps and any description are KEGG's general ones. This genome's genes are matched to them by orthology.
Only part of this genome's gene assignments is listed here.
Class: Metabolism > Biosynthesis of other secondary metabolites

Reactions:
- L-Tyrosine <=> 3-(4-Hydroxyphenyl)pyruvate. L-Tyrosine + 2-Oxoglutarate <=> 3-(4-Hydroxyphenyl)pyruvate + L-Glutamate (R00734, EC 2.6.1.1, 2.6.1.9). Catalysed by aspartate aminotransferase: B0W48_19820; histidinol-phosphate aminotransferase: B0W48_01245, B0W48_09735.
- Prephenate => 3-(4-Hydroxyphenyl)pyruvate. Prephenate + NAD+ <=> 3-(4-Hydroxyphenyl)pyruvate + CO2 + NADH + H+ (R01728, EC 1.3.1.12). Catalysed by chorismate mutase / prephenate dehydrogenase: B0W48_19855.
